Glycerolipid metabolism - Nitrogeniibacter mangrovi
KEGG pathway azq00561
Organism: Nitrogeniibacter mangrovi (Prokaryotes > Bacteria > Betaproteobacteria > Nitrogeniibacter)
Genes are placed on KEGG's reference pathway by orthology. The organism may not use every step.
Class: Metabolism > Lipid metabolism

## Reactions
- 1-Acyl-sn-glycerol 3-phosphate => Phosphatidate. Phosphatidate + CoA <=> 1-Acyl-sn-glycerol 3-phosphate + Acyl-CoA (R02241, EC 2.3.1.51). Catalysed by 1-acyl-sn-glycerol-3-phosphate acyltransferase: G3580_04725, G3580_14955.
- Glycerol => sn-Glycerol 3-phosphate. ATP + Glycerol <=> ADP + sn-Glycerol 3-phosphate (R00847, EC 2.7.1.30). Catalysed by glycerol kinase: glpK (G3580_14060).
- Acyl phosphate + sn-Glycerol 3-phosphate => 1-Acyl-sn-glycerol 3-phosphate. Acyl phosphate + sn-Glycerol 3-phosphate <=> 1-Acyl-sn-glycerol 3-phosphate + Orthophosphate (R12241, EC 2.3.1.275). Catalysed by acyl phosphate:glycerol-3-phosphate acyltransferase: plsY (G3580_15740).
- 1,2-Diacyl-sn-glycerol => Phosphatidate. ATP + 1,2-Diacyl-sn-glycerol <=> ADP + Phosphatidate (R02240, EC 2.7.1.107). Catalysed by diacylglycerol kinase (ATP): G3580_04750.
- 1,2-Diacyl-sn-glycerol => 1,2-Diacyl-3-alpha-D-glucosyl-sn-glycerol. UDP-glucose + 1,2-Diacyl-sn-glycerol <=> UDP + 1,2-Diacyl-3-alpha-D-glucosyl-sn-glycerol (R10850, EC 2.4.1.337). Catalysed by 1,2-diacylglycerol 3-alpha-glucosyltransferase: G3580_13540.
- D-Glyceraldehyde <=> D-Glycerate. D-Glyceraldehyde + NAD+ + H2O <=> D-Glycerate + NADH + H+ (R01752, EC 1.2.1.3). Catalysed by aldehyde dehydrogenase (NAD+): G3580_12775.
- D-Glycerate => 2-Phospho-D-glycerate. D-Glycerate + ATP <=> 2-Phospho-D-glycerate + ADP (R08572, EC 2.7.1.165). Catalysed by glycerate 2-kinase: G3580_11500.
- Acyl-[acyl-carrier protein] => Acyl phosphate. Acyl-[acyl-carrier protein] + Orthophosphate <=> Acyl phosphate + Acyl-carrier protein (R12240, EC 2.3.1.274). Catalysed by phosphate acyltransferase: plsX (G3580_08930).
